MapMan bin: Protein modification > phosphorylation > protein serine/threonine phosphatase superfamily > PPP Fe-Zn-dependent phosphatase families > PPKL-class phosphatase (BSU/BSL)
Species: Vanilla planifolia
Database: MapMan bin assignment (PLAZA 5.0)
Identifier: 18.4.25.1.7
Parent bin: Protein modification > phosphorylation > protein serine/threonine phosphatase superfamily > PPP Fe-Zn-dependent phosphatase families

Genes assigned to this bin (4):
- HPP92_017735
- HPP92_017698
- HPP92_016879
- HPP92_016869
